Organism: Colletotrichum orchidophilum. Proteins placed by automatic annotation (unreviewed entries).

Other members. Genes: CORC01_12621 (A0A1G4ASL6), CORC01_06177 (A0A1G4BB64), CORC01_02956 (A0A1G4BKB1)

Pathway: sphingolipid metabolism (lipid metabolism) in Colletotrichum orchidophilum.
